Organism: Zoysia japonica ssp. nagirizaki
Source: MapMan bin assignment (PLAZA 5.0)

3-ketoacyl-CoA reductase (8):
Zjn_sc00037.1.g02410.1.am.mkhc, Zjn_sc00161.1.g00280.1.sm.mk, Zjn_sc00093.1.g01640.1.sm.mk, Zjn_sc00161.1.g00260.1.am.mk, Zjn_sc00052.1.g00620.1.sm.mk, Zjn_sc00093.1.g01650.1.sm.mk, Zjn_sc00056.1.g00710.1.am.mkhc, Zjn_sc00017.1.g01170.1.sm.mkhc

3-hydroxyacyl-CoA dehydratase (1):
Zjn_sc00011.1.g04450.1.sm.mkhc

Enoyl-CoA reductase (2):
Zjn_sc00005.1.g05830.1.sm.mk, Zjn_sc00011.1.g04440.1.am.mk

Condensing enzyme activities (5):
Zjn_sc00014.1.g01230.1.sm.mk Zjn_sc00028.1.g02995.1.br Zjn_sc00033.1.g02215.1.br Zjn_sc00088.1.g00310.1.sm.mk Zjn_sc00131.1.g00605.1.br

MapMan bin: Lipid metabolism > fatty acid biosynthesis > endoplasmic reticulum-localized fatty acid elongase (FAE) system > fatty acid elongation complex
Identifier: 5.1.6.1
Parent bin: Lipid metabolism > fatty acid biosynthesis > endoplasmic reticulum-localized fatty acid elongase (FAE) system
Child terms with annotated genes: Lipid metabolism > fatty acid biosynthesis > endoplasmic reticulum-localized fatty acid elongase (FAE) system > fatty acid elongation complex > 3-ketoacyl-CoA reductase (KCR) (8); Lipid metabolism > fatty acid biosynthesis > endoplasmic reticulum-localized fatty acid elongase (FAE) system > fatty acid elongation complex > 3-hydroxyacyl-CoA dehydratase (HCD) (1); Lipid metabolism > fatty acid biosynthesis > endoplasmic reticulum-localized fatty acid elongase (FAE) system > fatty acid elongation complex > enoyl-CoA reductase (ECR) (2); Lipid metabolism > fatty acid biosynthesis > endoplasmic reticulum-localized fatty acid elongase (FAE) system > fatty acid elongation complex > condensing enzyme activities (5)
